Protein glycosylation in Ophiocordyceps unilateralis

Class: Protein modification. Proteins placed by automatic annotation (unreviewed entries).

Member: UDP-N-acetylglucosamine--dolichyl-phosphate N-acetylglucosaminephosphotransferase (EC 2.7.8.15). Genes: XA68_12906 (A0A2A9PDX7)
  a di-trans,poly-cis-dolichyl phosphate + UDP-N-acetyl-alpha-D-glucosamine = an N-acetyl-alpha-D-glucosaminyl-diphospho-di-trans,poly-cis-dolichol + UMP [RHEA:13289]
Member: dolichyldiphosphatase (EC 3.6.1.43). Genes: XA68_16435 (A0A2A9P6J0)
  a di-trans,poly-cis-dolichyl diphosphate + H2O = a di-trans,poly-cis-dolichyl phosphate + phosphate + H(+) [RHEA:14385]
Member: dolichyl-phosphate-mannose--protein mannosyltransferase (EC 2.4.1.109). Genes: XA68_12667 (A0A2A9PD18)
  a di-trans,poly-cis-dolichyl beta-D-mannosyl phosphate + L-seryl-[protein] = 3-O-(alpha-D-mannosyl)-L-seryl-[protein] + a di-trans,poly-cis-dolichyl phosphate + H(+) [RHEA:17377]
  a di-trans,poly-cis-dolichyl beta-D-mannosyl phosphate + L-threonyl-[protein] = 3-O-(alpha-D-mannosyl)-L-threonyl-[protein] + a di-trans,poly-cis-dolichyl phosphate + H(+) [RHEA:53396]
Member: dolichyl-phosphate beta-D-mannosyltransferase (EC 2.4.1.83). Genes: XA68_16965 (A0A2A9P5N7)
  a di-trans,poly-cis-dolichyl phosphate + GDP-alpha-D-mannose = a di-trans,poly-cis-dolichyl beta-D-mannosyl phosphate + GDP [RHEA:21184]
Member: dolichyl-diphosphooligosaccharide--protein glycotransferase (EC 2.4.99.18). Genes: XA68_12626 (A0A2A9PCM1)
  a di-trans,poly-cis-dolichyl diphosphooligosaccharide + L-asparaginyl-[protein] = N(4)-(oligosaccharide-(1->4)-N-acetyl-beta-D-glucosaminyl-(1->4)-N-acetyl-beta-D-glucosaminyl)-L-asparaginyl-[protein] + a di-trans,poly-cis-dolichyl diphosphate + H(+) [RHEA:22980]
Member: GDP-Man:Man2GlcNAc2-PP-dolichol alpha-1,6-mannosyltransferase (EC 2.4.1.257); GDP-Man:Man1GlcNAc2-PP-dolichol alpha-1,3-mannosyltransferase (EC 2.4.1.132). Genes: XA68_16345 (A0A2A9P4X8)
  an alpha-D-Man-(1->3)-beta-D-Man-(1->4)-beta-D-GlcNAc-(1->4)-alpha-D-GlcNAc-diphospho-di-trans,poly-cis-dolichol + GDP-alpha-D-mannose = an alpha-D-Man-(1->3)-[alpha-D-Man-(1->6)]-beta-D-Man-(1->4)-beta-D-GlcNAc-(1->4)-alpha-D-GlcNAc-diphospho-di-trans,poly-cis-dolichol + GDP + H(+) [RHEA:29519]
  a beta-D-Man-(1->4)-beta-D-GlcNAc-(1->4)-alpha-D-GlcNAc-diphospho-di-trans,poly-cis-dolichol + GDP-alpha-D-mannose = an alpha-D-Man-(1->3)-beta-D-Man-(1->4)-beta-D-GlcNAc-(1->4)-alpha-D-GlcNAc-diphospho-di-trans,poly-cis-dolichol + GDP + H(+) [RHEA:29515]
Member: GDP-Man:Man3GlcNAc2-PP-dolichol alpha-1,2-mannosyltransferase (EC 2.4.1.131). Genes: XA68_10909 (A0A2A9PG55)
  an alpha-D-Man-(1->3)-[alpha-D-Man-(1->6)]-beta-D-Man-(1->4)-beta-D-GlcNAc-(1->4)-alpha-D-GlcNAc-diphospho-di-trans,poly-cis-dolichol + 2 GDP-alpha-D-mannose = an alpha-D-Man-(1->2)-alpha-D-Man-(1->2)-alpha-D-Man-(1->3)-[alpha-D-Man-(1->6)]-beta-D-Man-(1->4)-beta-D-GlcNAc-(1->4)-alpha-D-GlcNAc-diphospho-di-trans,poly-cis-dolichol + 2 GDP + 2 H(+) [RHEA:29523]
Member: dolichyl-P-Man:Man5GlcNAc2-PP-dolichol alpha-1,3-mannosyltransferase (EC 2.4.1.258). Genes: XA68_15798 (A0A2A9PK99)
  an alpha-D-Man-(1->2)-alpha-D-Man-(1->2)-alpha-D-Man-(1->3)-[alpha-D-Man-(1->6)]-beta-D-Man-(1->4)-beta-D-GlcNAc-(1->4)-alpha-D-GlcNAc-diphospho-di-trans,poly-cis-dolichol + a di-trans,poly-cis-dolichyl beta-D-mannosyl phosphate = an alpha-D-Man-(1->2)-alpha-D-Man-(1->2)-alpha-D-Man-(1->3)-[alpha-D-Man-(1->3)-alpha-D-Man-(1->6)]-beta-D-Man-(1->4)-beta-D-GlcNAc-(1->4)-alpha-D-GlcNAc-diphospho-di-trans,poly-cis-dolichol + a di-trans,poly-cis-dolichyl phosphate + H(+) [RHEA:29527]
Member: dolichyl-P-Man:Man7GlcNAc2-PP-dolichol alpha-1,6-mannosyltransferase (EC 2.4.1.260). Genes: XA68_12757 (A0A2A9PE09)
  an alpha-D-Man-(1->2)-alpha-D-Man-(1->2)-alpha-D-Man-(1->3)-[alpha-D-Man-(1->2)-alpha-D-Man-(1->3)-alpha-D-Man-(1->6)]-beta-D-Man-(1->4)-beta-D-GlcNAc-(1->4)-alpha-D-GlcNAc-diphospho-di-trans,poly-cis-dolichol + a di-trans,poly-cis-dolichyl beta-D-mannosyl phosphate = an alpha-D-Man-(1->2)-alpha-D-Man-(1->2)-alpha-D-Man-(1->3)-[alpha-D-Man-(1->2)-alpha-D-Man-(1->3)-[alpha-D-Man-(1->6)]-alpha-D-Man-(1->6)]-beta-D-Man-(1->4)-beta-D-GlcNAc-(1->4)-alpha-D-GlcNAc-diphospho-di-trans,poly-cis-dolichol + a di-trans,poly-cis-dolichyl phosphate + H(+) [RHEA:29535]
Member: dolichyl-P-Glc:Glc2Man9GlcNAc2-PP-dolichol alpha-1,2-glucosyltransferase (EC 2.4.1.256). Genes: D7PDP2, XA68_15806 (A0A2A9PM16)
  an alpha-D-Glc-(1->3)-alpha-D-Glc-(1->3)-alpha-D-Man-(1->2)-alpha-D-Man-(1->2)-alpha-D-Man-(1->3)-[alpha-D-Man-(1->2)-alpha-D-Man-(1->3)-[alpha-D-Man-(1->2)-alpha-D-Man-(1->6)]-alpha-D-Man-(1->6)]-beta-D-Man-(1->4)-beta-D-GlcNAc-(1->4)-alpha-D-GlcNAc-diphospho-di-trans,poly-cis-dolichol + a di-trans,poly-cis-dolichyl beta-D-glucosyl phosphate = a alpha-D-Glc-(1->2)-alpha-D-Glc-(1->3)-alpha-D-Glc-(1->3)-alpha-D-Man-(1->2)-alpha-D-Man-(1->2)-alpha-D-Man-(1->3)-[alpha-D-Man-(1->2)-alpha-D-Man-(1->3)-[alpha-D-Man-(1->2)-alpha-D-Man-(1->6)]-alpha-D-Man-(1->6)]-beta-D-Man-(1->4)-beta-D-GlcNAc-(1->4)-alpha-D-GlcNAc-diphospho-di-trans,poly-cis-dolichol + a di-trans,poly-cis-dolichyl phosphate + H(+) [RHEA:29543]
Member: dolichyl-P-Glc:Glc1Man9GlcNAc2-PP-dolichol alpha-1,3-glucosyltransferase (EC 2.4.1.265). Genes: XA68_11013 (A0A2A9PG06)
  an alpha-D-Glc-(1->3)-alpha-D-Man-(1->2)-alpha-D-Man-(1->2)-alpha-D-Man-(1->3)-[alpha-D-Man-(1->2)-alpha-D-Man-(1->3)-[alpha-D-Man-(1->2)-alpha-D-Man-(1->6)]-alpha-D-Man-(1->6)]-beta-D-Man-(1->4)-beta-D-GlcNAc-(1->4)-alpha-D-GlcNAc-diphospho-di-trans,poly-cis-dolichol + a di-trans,poly-cis-dolichyl beta-D-glucosyl phosphate = an alpha-D-Glc-(1->3)-alpha-D-Glc-(1->3)-alpha-D-Man-(1->2)-alpha-D-Man-(1->2)-alpha-D-Man-(1->3)-[alpha-D-Man-(1->2)-alpha-D-Man-(1->3)-[alpha-D-Man-(1->2)-alpha-D-Man-(1->6)]-alpha-D-Man-(1->6)]-beta-D-Man-(1->4)-beta-D-GlcNAc-(1->4)-alpha-D-GlcNAc-diphospho-di-trans,poly-cis-dolichol + a di-trans,poly-cis-dolichyl phosphate + H(+) [RHEA:31307]
Member: ditrans,polycis-polyprenyl diphosphate synthase [(2E,6E)-farnesyl diphosphate specific] (EC 2.5.1.87). Genes: XA68_14353 (A0A2A9P8W3)
  n isopentenyl diphosphate + (2E,6E)-farnesyl diphosphate = a di-trans,poly-cis-polyprenyl diphosphate + n diphosphate [RHEA:53008]
Member: dolichyl-phosphate-mannose--protein mannosyltransferase (EC 2.4.1.109). Genes: XA68_10554 (A0A2A9PHJ3), XA68_15541 (A0A2A9PKW2)
  a di-trans,poly-cis-dolichyl beta-D-mannosyl phosphate + L-threonyl-[protein] = 3-O-(alpha-D-mannosyl)-L-threonyl-[protein] + a di-trans,poly-cis-dolichyl phosphate + H(+) [RHEA:53396]
  a di-trans,poly-cis-dolichyl beta-D-mannosyl phosphate + L-seryl-[protein] = 3-O-(alpha-D-mannosyl)-L-seryl-[protein] + a di-trans,poly-cis-dolichyl phosphate + H(+) [RHEA:17377]
Member: mannosyl-oligosaccharide 1,2-alpha-mannosidase (EC 3.2.1.113). Genes: XA68_10548 (A0A2A9PH58), XA68_12179 (A0A2A9PNX5)
  N(4)-(alpha-D-Man-(1->2)-alpha-D-Man-(1->2)-alpha-D-Man-(1->3)-[alpha-D-Man-(1->2)-alpha-D-Man-(1->3)-[alpha-D-Man-(1->2)-alpha-D-Man-(1->6)]-alpha-D-Man-(1->6)]-beta-D-Man-(1->4)-beta-D-GlcNAc-(1->4)-beta-D-GlcNAc)-L-asparaginyl-[protein] (N-glucan mannose isomer 9A1,2,3B1,2,3) + 4 H2O = N(4)-(alpha-D-Man-(1->3)-[alpha-D-Man-(1->3)-[alpha-D-Man-(1->6)]-alpha-D-Man-(1->6)]-beta-D-Man-(1->4)-beta-D-GlcNAc-(1->4)-beta-D-GlcNAc)-L-asparaginyl-[protein] (N-glucan mannose isomer 5A1,2) + 4 beta-D-mannose [RHEA:56008]
  N(4)-(alpha-D-Man-(1->2)-alpha-D-Man-(1->2)-alpha-D-Man-(1->3)-[alpha-D-Man-(1->3)-[alpha-D-Man-(1->2)-alpha-D-Man-(1->6)]-alpha-D-Man-(1->6)]-beta-D-Man-(1->4)-beta-D-GlcNAc-(1->4)-beta-D-GlcNAc)-L-asparaginyl-[protein] (N-glucan mannose isomer 8A1,2,3B1,3) + 3 H2O = N(4)-(alpha-D-Man-(1->3)-[alpha-D-Man-(1->3)-[alpha-D-Man-(1->6)]-alpha-D-Man-(1->6)]-beta-D-Man-(1->4)-beta-D-GlcNAc-(1->4)-beta-D-GlcNAc)-L-asparaginyl-[protein] (N-glucan mannose isomer 5A1,2) + 3 beta-D-mannose [RHEA:56028]
Member: polyprenal reductase (EC 1.3.1.94). Genes: XA68_15019 (A0A2A9P8Z2)
  a di-trans,poly-cis-dolichal + NADP(+) = a di-trans,poly-cis-polyprenal + NADPH + H(+) [RHEA:80727]
Other members. Genes: XA68_16342 (A0A2A9P542), XA68_16202 (A0A2A9P575), XA68_15662 (A0A2A9P833), XA68_14629 (A0A2A9PA22), XA68_13489 (A0A2A9PCD4), XA68_12306 (A0A2A9PEM2), XA68_11333 (A0A2A9PG60), XA68_11066 (A0A2A9PGM4), XA68_10107 (A0A2A9PHQ1), XA68_16368 (A0A2A9PK57), XA68_15630 (A0A2A9PKS7), XA68_16154 (A0A2A9PLR1), XA68_11606 (A0A2A9PMV7), XA68_14948 (A0A2A9PUV9)
